Spermidine biosynthesis in Fodinibius salinus

Class: Amine and polyamine biosynthesis. Proteins placed by automatic annotation (unreviewed entries).

Sub-pathway: spermidine from putrescine
Step 1 of 1: spermidine synthase (EC 2.5.1.16). Genes: speE (LX73_0664, A0A5D3YQU1)
  S-adenosyl 3-(methylsulfanyl)propylamine + putrescine = S-methyl-5'-thioadenosine + spermidine + H(+) [RHEA:12721]
